Organism: Billgrantia tianxiuensis. Proteins placed by automatic annotation (unreviewed entries).

Sub-pathway: biotin from 7,8-diaminononanoate
Step 1 of 2: dethiobiotin synthase (EC 6.3.3.3). Genes: bioD (EKK97_14740, A0A6I6SMY7)
  (7R,8S)-7,8-diammoniononanoate + CO2 + ATP = (4R,5S)-dethiobiotin + ADP + phosphate + 3 H(+) [RHEA:15805]
Step 2 of 2: biotin synthase (EC 2.8.1.6). Genes: bioB (EKK97_14720, A0A6I6SSD5)
  (4R,5S)-dethiobiotin + (sulfur carrier)-SH + 2 reduced [2Fe-2S]-[ferredoxin] + 2 S-adenosyl-L-methionine = (sulfur carrier)-H + biotin + 2 5'-deoxyadenosine + 2 L-methionine + 2 oxidized [2Fe-2S]-[ferredoxin] [RHEA:22060]

Not placed at a step:
Member: malonyl-[acyl-carrier protein] O-methyltransferase (EC 2.1.1.197). Genes: bioC (EKK97_14735, A0A6I6SS99)
  malonyl-[ACP] + S-adenosyl-L-methionine = malonyl-[ACP] methyl ester + S-adenosyl-L-homocysteine [RHEA:17105]
Member: 8-amino-7-oxononanoate synthase (EC 2.3.1.47). Genes: bioF (EKK97_14725, A0A6I6SIU1)
  6-carboxyhexanoyl-[ACP] + L-alanine + H(+) = (8S)-8-amino-7-oxononanoate + holo-[ACP] + CO2 [RHEA:42288]

Pathway: biotin biosynthesis (cofactor biosynthesis) in Billgrantia tianxiuensis.
